Organism: Triticum dicoccoides
Source: MapMan bin assignment (PLAZA 5.0)

Genes assigned to this bin (3):
- LOC119308618 (structural maintenance of chromosomes protein 6B-like)
- LOC119299449 (structural maintenance of chromosomes protein 6B-like)
- TRIDC6BG009180

MapMan bin: DNA damage response > homologous recombination repair (HR) > Smc5-Smc6 complex > NSE2-SMC5-SMC6 subcomplex > component SMC6
Identifier: 14.3.6.1.2
Parent bin: DNA damage response > homologous recombination repair (HR) > Smc5-Smc6 complex > NSE2-SMC5-SMC6 subcomplex
